L-phenylalanine biosynthesis in Novosphingobium nitrogenifigens DSM 19370

Class: Amino-acid biosynthesis. Proteins placed by automatic annotation (unreviewed entries).

Sub-pathway: phenylpyruvate from prephenate
Step 1 of 1: prephenate dehydratase (EC 4.2.1.51). Genes: Y88_2223 (F1Z5H1)
  prephenate + H(+) = 3-phenylpyruvate + CO2 + H2O [RHEA:21648]
